DNA replication in Verticiella sediminum

Class: Genetic information processing. Proteins placed by automatic annotation (unreviewed entries).

Member: ribonucleoside-diphosphate reductase (EC 1.17.4.1). Genes: FOZ76_25280 (A0A556A7S8), FOZ76_25275 (A0A556A7U3)
  a 2'-deoxyribonucleoside 5'-diphosphate + [thioredoxin]-disulfide + H2O = a ribonucleoside 5'-diphosphate + [thioredoxin]-dithiol [RHEA:23252]
